FMN biosynthesis in Oceanibaculum pacificum

Class: Cofactor biosynthesis. Proteins placed by automatic annotation (unreviewed entries).

Sub-pathway: FMN from riboflavin (ATP route)
Step 1 of 1: riboflavin kinase (EC 2.7.1.26); FAD synthase (EC 2.7.7.2). Genes: AUP43_17370 (A0A154WF85)
  riboflavin + ATP = FMN + ADP + H(+) [RHEA:14357]
  FMN + ATP + H(+) = FAD + diphosphate [RHEA:17237]
